# Glycerolipid metabolism - Actomonas aquatica
KEGG pathway aaqw00561
Organism: Actomonas aquatica (Prokaryotes > Bacteria > Verrucomicrobiota > Actomonas)
Genes are placed on KEGG's reference pathway by orthology. The organism may not use every step.
Only part of this genome's gene assignments is listed here.
Class: Metabolism > Lipid metabolism

[Reactions]
  1-Acyl-sn-glycerol 3-phosphate => Phosphatidate. Phosphatidate + CoA <=> 1-Acyl-sn-glycerol 3-phosphate + Acyl-CoA (R02241, EC 2.3.1.51). Catalysed by 1-acyl-sn-glycerol-3-phosphate acyltransferase: K1X11_020295, K1X11_020970.
  Glycerol => sn-Glycerol 3-phosphate. ATP + Glycerol <=> ADP + sn-Glycerol 3-phosphate (R00847, EC 2.7.1.30). Catalysed by glycerol kinase: glpK (K1X11_001875), glpK (K1X11_002355).
  Acyl phosphate + sn-Glycerol 3-phosphate => 1-Acyl-sn-glycerol 3-phosphate. Acyl phosphate + sn-Glycerol 3-phosphate <=> 1-Acyl-sn-glycerol 3-phosphate + Orthophosphate (R12241, EC 2.3.1.275). Catalysed by acyl phosphate:glycerol-3-phosphate acyltransferase: plsY (K1X11_005925).
  1,2-Diacyl-sn-glycerol => Phosphatidate. ATP + 1,2-Diacyl-sn-glycerol <=> ADP + Phosphatidate (R02240, EC 2.7.1.107). Catalysed by diacylglycerol kinase (ATP): K1X11_020525.
  Digalactosyl-diacylglycerol => 1,2-Diacyl-3-beta-D-galactosyl-sn-glycerol. Digalactosyl-diacylglycerol + H2O <=> 1,2-Diacyl-3-beta-D-galactosyl-sn-glycerol + D-Galactose (R04470, EC 3.2.1.22). Catalysed by alpha-galactosidase: K1X11_013185.
  D-Glyceraldehyde <=> D-Glycerate. D-Glyceraldehyde + NAD+ + H2O <=> D-Glycerate + NADH + H+ (R01752, EC 1.2.1.3). Catalysed by aldehyde dehydrogenase (NAD+): K1X11_012650.
  D-Glycerate => 2-Phospho-D-glycerate. D-Glycerate + ATP <=> 2-Phospho-D-glycerate + ADP (R08572, EC 2.7.1.165). Catalysed by glycerate 2-kinase: K1X11_019655.
  Glycerol <=> D-Glyceraldehyde. Glycerol + NADP+ <=> D-Glyceraldehyde + NADPH + H+ (R01041, EC 1.1.1.2). Catalysed by alcohol dehydrogenase (NADP+): K1X11_014370, K1X11_014385.
  Acyl-[acyl-carrier protein] => Acyl phosphate. Acyl-[acyl-carrier protein] + Orthophosphate <=> Acyl phosphate + Acyl-carrier protein (R12240, EC 2.3.1.274). Catalysed by phosphate acyltransferase: plsX (K1X11_000830).
